Organism: Oryza sativa Kitaake
Source: MapMan bin assignment (PLAZA 5.0)

Catalytic component PS (2):
OsKitaake03g250700, OsKitaake01g124700

Component NCT (1):
OsKitaake02g325400

Component PEN2 (1):
OsKitaake01g480300

Component APH1 (1):
OsKitaake02g120600

MapMan bin: Protein modification > targeting peptide maturation > endomembrane system > gamma secretase complex
Identifier: 18.11.1.5
Parent bin: Protein modification > targeting peptide maturation > endomembrane system
Child terms with annotated genes: Protein modification > targeting peptide maturation > endomembrane system > gamma secretase complex > catalytic component PS (2); Protein modification > targeting peptide maturation > endomembrane system > gamma secretase complex > component NCT (1); Protein modification > targeting peptide maturation > endomembrane system > gamma secretase complex > component PEN2 (1); Protein modification > targeting peptide maturation > endomembrane system > gamma secretase complex > component APH1 (1)
